DNA replication in Gossypium hirsutum

Class: Genetic information processing. Proteins placed by automatic annotation (unreviewed entries).

Member: ribonucleoside-diphosphate reductase (EC 1.17.4.1). Genes: LOC107890889 (A0A1U8I440), LOC107922452 (A0A1U8L3R7), LOC107925060 (A0A1U8L938), LOC107950594 (A0A1U8NPP2)
  a 2'-deoxyribonucleoside 5'-diphosphate + [thioredoxin]-disulfide + H2O = a ribonucleoside 5'-diphosphate + [thioredoxin]-dithiol [RHEA:23252]
